Sulfur relay system - Marinobacter psychrophilus
KEGG pathway mpq04122
Organism: Marinobacter psychrophilus (Prokaryotes > Bacteria > other Gammaproteobacteria > Marinobacter)
Genes are placed on KEGG's reference pathway by orthology. The organism may not use every step.
Class: Genetic Information Processing > Folding, sorting and degradation

## Interactions and regulation (reference wiring, genes placed by orthology)
  ABA45_08005 [iscS] activates ABA45_00560 [TST].
  ABA45_08005 [iscS] activates ABA45_10830 [tusA]/ABA45_11245 [tusA].
  ABA45_10830 [tusA]/ABA45_11245 [tusA] activates ABA45_09895 [tusD].
  ABA45_09895 [tusD] activates ABA45_09900 [tusC] and ABA45_09910 [tusE].
  ABA45_09910 [tusE] activates mnmA by binding.
  moaD binds ABA45_04505 [moeB].
  moaD activates ABA45_02560 [MOCS2B].
  ABA45_08005 [iscS] activates ABA45_04505 [moeB].
  ABA45_09905 [tusB] activates ABA45_09900 [tusC].

## Genes
  ABA45_08005: cysteine desulfurase [K04487; EC 2.8.1.7]
  ABA45_00560: sulfurtransferase [K01011; EC 2.8.1.1, 2.8.1.2]
  ABA45_10830: response regulator SirA [K04085; EC 2.8.1.-]
  ABA45_11245: sulfurtransferase [K04085; EC 2.8.1.-]
  ABA45_09905: hypothetical protein [K07237]
  ABA45_09900: sulfur reduction protein DsrE [K07236]
  ABA45_09895: sulfurtransferase [K07235; EC 2.8.1.-]
  [EC:2.8.1.-]
  ABA45_09910: sulfurtransferase TusE [K11179; EC 2.8.1.-]
  mnmA (ABA45_11165): tRNA 2-thiouridylase [K00566; EC 2.8.1.13]
  ABA45_02560: molybdenum cofactor biosynthesis protein MoaE [K03635; EC 2.8.1.12]
  ABA45_14810: molybdenum cofactor biosynthesis protein
  moaD (ABA45_02565): molybdopterin synthase small subunit [K03636]
  ABA45_04505: molybdopterin-synthase adenylyltransferase [K21029; EC 2.7.7.80]
  moaC (ABA45_04115): molybdenum cofactor biosynthesis protein MoaC [K03637; EC 4.6.1.17]
  ABA45_02575: molybdopterin biosynthesis protein
  ABA45_16530: thiamine biosynthesis protein ThiS [K03154]
